Organism: Polaribacter glomeratus. Proteins placed by automatic annotation (unreviewed entries).

Sub-pathway: FMN from riboflavin (ATP route)
Step 1 of 1: riboflavin kinase (EC 2.7.1.26); FAD synthase (EC 2.7.7.2). Genes: BTO16_12765 (A0A2S7WH47)
  riboflavin + ATP = FMN + ADP + H(+) [RHEA:14357]
  FMN + ATP + H(+) = FAD + diphosphate [RHEA:17237]

Pathway: FMN biosynthesis (cofactor biosynthesis) in Polaribacter glomeratus.
